Organism: Devosia marina. Proteins placed by automatic annotation (unreviewed entries).

Sub-pathway: D-fructose 6-phosphate from N-acetylneuraminate
Step 3 of 5: N-acylglucosamine-6-phosphate 2-epimerase (EC 5.1.3.9). Genes: GO014_13815 (A0A7X3K407)
  an N-acyl-D-glucosamine 6-phosphate = an N-acyl-D-mannosamine 6-phosphate [RHEA:23932]

Pathway: N-acetylneuraminate degradation (amino-sugar metabolism) in Devosia marina.
